Organism: Talaromyces pinophilus. Proteins placed by automatic annotation (unreviewed entries).

Other members. Genes: TCE0_038f12503 (A0A0B8N3S5), TCE0_018f05043 (A0A510NVC5)

Pathway: sphingolipid metabolism (lipid metabolism) in Talaromyces pinophilus.
